tetrahydrofolate biosynthesis I

Organism: Oryza glaberrima
Source: OglaberrimaCyc enzyme list, placed on PMN pathways by enzyme name (computationally predicted pathway/genome database)

Identifier: PWY-6614
Synonyms: folic acid biosynthesis I; folate biosynthesis I; THF biosynthesis I
Pathway class: Folate Biosynthesis
Linked pathways: 5,6,7,8-tetrahydrofolate -> folate polyglutamylation; (7,8-dihydropterin-6-yl)methyl diphosphate -> 6-hydroxymethyl-dihydropterin diphosphate biosynthesis I; 4-aminobenzoate -> 4-aminobenzoate biosynthesis; a tetrahydrofolate -> folate polyglutamylation
Evidence in the reference record: experimental

Summary (from the reference record of this pathway):
General Background Tetrahydrofolate (vitamin B9) and its derivatives, commonly termed folates, are essential cofactors that facilitate the transfer of one-carbon units from donor molecules into important biosynthetic pathways leading to methionine, purine, and pyrimidine biosynthesis. Folates also mediate the interconversion of serine and glycine, play a role in histidine catabolism [PMID 11001804], and in plants are also involved in photorespiration, amino acid metabolism and chloroplastic protein biosynthesis [PMID 11960743] [PMID 12644692]. Folates are abundant in green leaves, and folic acid was initially isolated from a large amount (four tons) of spinach leaves. The name folate is derived from the Latin folium (leaf) [PMID 3067148]. Folates are modified by the addition of glutamate moieties conjugated one to another via a series of γ-glutamyl links to form an oligo-γ-glutamyl tail. The polyglutamylated forms are usually preferred by the enzymes that use folates since the turnover rate of those compounds is markedly increased [PMID 9190084]. In addition, in eukaryotic cells the glutamylated forms of folate facilitate the retention of the vitamin within the cell and its subcellular compartments [PMID 1916088]. The product of this pathway, tetrahydropteroyl mono-L-glutamate (tetrahydropteroylmonoglutamate, H4PteGlu1, THF), is merely the parent structure of this large family of coenzymes. Members of the family differ in the oxidation state of the pteridine ring, the character of the one-carbon substituent at the N5 and N10 positions (see folate transformations I), and the number of conjugated glutamate residues (see folate polyglutamylation). About This Pathway This pathway for the de novo biosynthesis of folates is found in bacteria, fungi, and plants. Folates are tripartite molecules and are made up of a pterin, 4-aminobenzoate and L-glutamate moieties. The first two are synthesized from GTP and chorismate, respectively (see pathway 6-hydroxymethyl-dihydropterin diphosphate biosynthesis I for the biosynthesis of the former). The consecutive action of the FolK, FolP, FolC, and FolA enzymes finally produces the final product, tetrahydropteroyl mono-L-glutamate [PMID 12039964]. In plants the pterin moiety is formed from GTP in the cytosol, which couples to pABA (synthesized in plastids) in mitochondria followed by subsequent glutamylation and reduction steps which may take place in cytosol, mitochondria and plastids [PMID 11960743, 11752472]. The recent discovery that folylpolyglutamate synthases are present in cytosol, mitochondria and plastids with each of them encoded by a different gene in Arabidopsis thaliana [PMID 11752472] points to the fact that at least parts of the pathway can be carried out independently in those compartments. In addition to the de novo pathway, many organisms also possess salvage pathways that are used to re-synthesize tetrahydrofolate from breakdown products of folates in the cell, such as 5 or 10-formyl-tetrahydrofolate. About Folates In Animals While plants and many microorganisms can synthesize folate coenzymes by the de novo synthesis pathway, vertebrates are absolutely dependent on nutritional sources, making folate a vitamin. Food folates exist mainly as N5-methyl-tetrahydropteroyl mono-L-glutamate (5-methyl-H4PteGlun) and 10-formyl-tetrahydrofolate mono-L-glutamate (formyl-H4PteGlun) [PMID 405403]. Polyglutamyl folates are hydrolyzed to folylmonoglutamates by γ-glutamyl hydrolase, and metabolized within the enterocyte into 5-methyl-H4PteGlu1. This monoglutamyl folate coenzyme is the plasma form of the vitamin [PMID 13906633, 2736319], and is transported to peripheral tissues where it is demethylated by the vitamin B12-dependent folylpolyglutamate γ-glutamyl hydrolase to monoglutamyl tetrahydrofolate (H4PteGlu1). Insufficient supply of the vitamin in vertebrates leads to anemia in adults, and has been shown to cause neural tube malformation in human embryos [PMID 11744531]. In addition, folate defficiency has been linked to a number of other birth defects, several types of cancer, dementia, affective disorders, Down's syndrom, and serious conditions affecting pregnancy outcome (for a review, see [PMID 11001804]).

Reaction steps:
1. (7,8-dihydropterin-6-yl)methyl diphosphate + 4-aminobenzoate => 7,8-dihydropteroate + diphosphate (EC 2.5.1.15; H2PTEROATESYNTH-RXN)
   enzyme: dihydropteroate synthase, encoded by ORGLA07G0172300
2. L-glutamate + 7,8-dihydropteroate + ATP => H+ + 7,8-dihydrofolate monoglutamate + phosphate + ADP (EC 6.3.2.12; DIHYDROFOLATESYNTH-RXN)
   enzyme: dihydrofolate synthetase, encoded by ORGLA12G0165800
3. a 7,8-dihydrofolate + NADPH + H+ => a tetrahydrofolate + NADP+ (EC 1.5.1.3; DIHYDROFOLATEREDUCT-RXN)
   enzyme: dihydrofolate reductase, encoded by ORGLA04G0112800, ORGLA12G0101900, ORGLA11G0116900

Genes (5): ORGLA07G0172300, ORGLA12G0165800, ORGLA04G0112800, ORGLA12G0101900, ORGLA11G0116900
